# Photosynthesis > photophosphorylation > ATP synthase complex > membrane CF0 subcomplex > subunit c

Organism: Glycine max
Source: MapMan bin assignment (MapMan store resource 533)

Genes assigned to this bin (3):
- atpH (ATPase III subunit)
- glyma.05g099200
- glyma.06g229000

Identifier: 1.1.9.1.4
Parent bin: Photosynthesis > photophosphorylation > ATP synthase complex > membrane CF0 subcomplex
